A KEGG organism pathway
Organism: Saccharothrix syringae (Prokaryotes > Bacteria > Actinomycetota > Saccharothrix)
Genes are placed on KEGG's reference pathway by orthology. The organism may not use every step.

Reactions
* L-4-Hydroxyphenylglycine + L-Arginine + L-Serine => Nocardicin G. 5 ATP + 3 L-4-Hydroxyphenylglycine + L-Arginine + L-Serine + H2O <=> 5 AMP + 5 Diphosphate + Nocardicin G + L-4-Hydroxyphenylglycyl-L-arginine (R10880). Catalysed by MbtH protein: EKG83_19020, EKG83_22845, EKG83_25890, EKG83_28815, EKG83_30445, EKG83_30680, EKG83_33240, EKG83_33820.
* L-Aspartate => 4-Phospho-L-aspartate. ATP + L-Aspartate <=> ADP + 4-Phospho-L-aspartate (R00480, EC 2.7.2.4). Catalysed by aspartate kinase: EKG83_01230, EKG83_16130, EKG83_17790.
* Sulfate => Adenylyl sulfate. ATP + Sulfate <=> Diphosphate + Adenylyl sulfate (R00529, EC 2.7.7.4). Catalysed by sulfate adenylyltransferase subunit 1: EKG83_07185, EKG83_17835; sulfate adenylyltransferase subunit 2: cysD (EKG83_07190), EKG83_17830.
* Pyruvate + L-Aspartate 4-semialdehyde => (2S,4S)-4-Hydroxy-2,3,4,5-tetrahydrodipicolinate. L-Aspartate 4-semialdehyde + Pyruvate <=> (2S,4S)-4-Hydroxy-2,3,4,5-tetrahydrodipicolinate + H2O (R10147, EC 4.3.3.7). Catalysed by 4-hydroxy-tetrahydrodipicolinate synthase: EKG83_32155, dapA (EKG83_39000).
* (2S,4S)-4-Hydroxy-2,3,4,5-tetrahydrodipicolinate => 2,3,4,5-Tetrahydrodipicolinate. 2,3,4,5-Tetrahydrodipicolinate + NAD+ + H2O <=> (2S,4S)-4-Hydroxy-2,3,4,5-tetrahydrodipicolinate + NADH + H+ (R04198, EC 1.17.1.8). Catalysed by 4-hydroxy-tetrahydrodipicolinate reductase: EKG83_21180, EKG83_39080.
* (2S,4S)-4-Hydroxy-2,3,4,5-tetrahydrodipicolinate => 2,3,4,5-Tetrahydrodipicolinate. 2,3,4,5-Tetrahydrodipicolinate + NADP+ + H2O <=> (2S,4S)-4-Hydroxy-2,3,4,5-tetrahydrodipicolinate + NADPH + H+ (R04199, EC 1.17.1.8). Catalysed by 4-hydroxy-tetrahydrodipicolinate reductase: EKG83_21180, EKG83_39080.
* L-Tyrosine + 4-Hydroxyphenylglyoxylate => L-4-Hydroxyphenylglycine + 3-(4-Hydroxyphenyl)pyruvate. 4-Hydroxyphenylglyoxylate + L-Tyrosine <=> L-4-Hydroxyphenylglycine + 3-(4-Hydroxyphenyl)pyruvate (R06626, EC 2.6.1.103). Catalysed by (S)-3,5-dihydroxyphenylglycine transaminase: EKG83_29585, EKG83_30970.
* 3-(4-Hydroxyphenyl)pyruvate => (S)-4-Hydroxymandelate. 3-(4-Hydroxyphenyl)pyruvate + Oxygen <=> (S)-4-Hydroxymandelate + CO2 (R06632, EC 1.13.11.46). Catalysed by 4-hydroxymandelate synthase: hppD (EKG83_29580), hppD (EKG83_30955).
* (S)-4-Hydroxymandelate => 4-Hydroxyphenylglyoxylate. (S)-4-Hydroxymandelate + Oxygen <=> 4-Hydroxyphenylglyoxylate + Hydrogen peroxide (R06633, EC 1.1.3.46). Catalysed by 4-hydroxymandelate oxidase: EKG83_30070, EKG83_30930.

Other genes on the map
* EKG83_01235: aspartate-semialdehyde dehydrogenase [K00133; EC 1.2.1.11]
* EKG83_16215: aspartate-semialdehyde dehydrogenase [K00133; EC 1.2.1.11]

Compounds on the reference map, across all species
S-Adenosyl-L-methionine; Pyruvate; L-Aspartate; Sulfate; L-Arginine; L-Serine; L-Tyrosine; L-Threonine; Adenylyl sulfate; L-Aspartate 4-semialdehyde; Isonocardicin A; 3-(4-Hydroxyphenyl)pyruvate; Nocardicin E; Nocardicin A; 4-Phospho-L-aspartate; (S)-4-Hydroxymandelate; 4-Hydroxyphenylglyoxylate; 2,3,4,5-Tetrahydrodipicolinate; N-Acetyl-L-2-amino-6-oxopimelate; L-4-Hydroxyphenylglycine; SQ 26180; Nocardicin C; Isonocardicin C; Nocardicin G; (2S,4S)-4-Hydroxy-2,3,4,5-tetrahydrodipicolinate; C20911; C20912; C20913; C20914; C20915; C20916; Tabtoxin; Tabtoxinine-beta-lactam; Isotabtoxin; Tabtoxinine-delta-lactam; N1-Acetyl-tabtoxinine-beta-lactam; Sulfazecin; MM 42842; 3alpha-Hydroxy-3-aminoacylmonobactamic acid

Name of this pathway: Monobactam biosynthesis - Saccharothrix syringae
KEGG pathway ssyi00261
Class: Metabolism > Biosynthesis of other secondary metabolites

Monobactams are beta-lactam antibiotics containing a monocyclic beta-lactam nucleus, which is structurally different from penicillin and cephalosporin core structures with another fused ring. This diagram shows biosynthesis of nocardicin A, a naturally occurring monobactam, via the pentapeptide formed by condensation of L-4-hydroxyphenylglycine (L-pHPG), L-arginine and L-serine. Other naturally occurring monobactams are also shown but the biosynthetic pathway is not yet fully characterized. Sulfazecin and other 3-aminomonobactamic acid derivatives are derived from serine or threonine, and tabtoxinine-beta-lactam is a phytotoxin. Aztreonam, a synthetic monobactam originally isolated as SQ 26,180 from Chromobacterium violaceum, is the first clinically used monobactam.

Related pathways
* Alanine, aspartate and glutamate metabolism; Glycine, serine and threonine metabolism; Lysine biosynthesis; Phenylalanine, tyrosine and tryptophan biosynthesis
